Fatty acid biosynthesis in Hymenobacter ginkgonis

Class: Lipid metabolism. Proteins placed by automatic annotation (unreviewed entries).

Member: beta-ketoacyl-[acyl-carrier-protein] synthase III (EC 2.3.1.180). Genes: fabH (GO988_03555, A0A7K1TAG4), fabH (GO988_13075, A0A7K1TGF9)
  malonyl-[ACP] + acetyl-CoA + H(+) = 3-oxobutanoyl-[ACP] + CO2 + CoA [RHEA:12080]
Member: 3-oxoacyl-[acyl-carrier-protein] reductase (EC 1.1.1.100). Genes: fabG (GO988_03240, A0A7K1TAJ7)
  a (3R)-hydroxyacyl-[ACP] + NADP(+) = a 3-oxoacyl-[ACP] + NADPH + H(+) [RHEA:17397]
Member: beta-ketoacyl-[acyl-carrier-protein] synthase I (EC 2.3.1.41); beta-ketoacyl-[acyl-carrier-protein] synthase II (EC 2.3.1.179). Genes: fabF (GO988_14730, A0A7K1TGP4), fabF (GO988_19135, A0A7K1TJT1)
  a fatty acyl-[ACP] + malonyl-[ACP] + H(+) = a 3-oxoacyl-[ACP] + holo-[ACP] + CO2 [RHEA:22836]
  (9Z)-hexadecenoyl-[ACP] + malonyl-[ACP] + H(+) = 3-oxo-(11Z)-octadecenoyl-[ACP] + holo-[ACP] + CO2 [RHEA:55040]
Other members. Genes: accB (GO988_03545, A0A7K1TAQ7), acpP (GO988_19140, A0A7K1TJA8)
